Pentose phosphate pathway - Hymenobacter tibetensis
KEGG pathway htb00030
Organism: Hymenobacter tibetensis (Prokaryotes > Bacteria > Bacteroidota > Hymenobacter)
Derived from the reference map by orthology, which does not show that the pathway is active here.
Class: Metabolism > Carbohydrate metabolism

[Pentose phosphate pathway (Pentose phosphate cycle) (module M00004, complete in this genome)]
(1) beta-D-Glucose 6-phosphate => D-Glucono-1,5-lactone 6-phosphate. beta-D-Glucose 6-phosphate + NADP+ <=> D-Glucono-1,5-lactone 6-phosphate + NADPH + H+ (R02736, EC 1.1.1.363, 1.1.1.49). Catalysed by glucose-6-phosphate 1-dehydrogenase: zwf (MTX78_14315). Alternatively: beta-D-Glucose 6-phosphate + NAD+ <=> D-Glucono-1,5-lactone 6-phosphate + NADH + H+ (R10907, EC 1.1.1.363). Catalysed by glucose-6-phosphate 1-dehydrogenase: zwf.
(2) D-Glucono-1,5-lactone 6-phosphate => 6-Phospho-D-gluconate. D-Glucono-1,5-lactone 6-phosphate + H2O <=> 6-Phospho-D-gluconate (R02035, EC 3.1.1.31). Catalysed by 6-phosphogluconolactonase: pgl (MTX78_14320); 6-phosphogluconolactonase: MTX78_12135.
(3) 6-Phospho-D-gluconate => D-Ribulose 5-phosphate. 6-Phospho-D-gluconate + NADP+ <=> D-Ribulose 5-phosphate + CO2 + NADPH + H+ (R01528, EC 1.1.1.44). Catalysed by 6-phosphogluconate dehydrogenase: gndA (MTX78_14305). Alternatively: 6-Phospho-D-gluconate + NAD+ <=> D-Ribulose 5-phosphate + CO2 + NADH + H+ (R10221, EC 1.1.1.343). Catalysed by 6-phosphogluconate dehydrogenase: gndA.
(4) D-Ribulose 5-phosphate <=> D-Xylulose 5-phosphate (R01529, EC 5.1.3.1). Catalysed by ribulose-phosphate 3-epimerase: rpe (MTX78_11295).
(5) From the product of step 3: D-Ribulose 5-phosphate <=> D-Ribose 5-phosphate. D-Ribose 5-phosphate <=> D-Ribulose 5-phosphate (R01056, EC 5.3.1.6). Catalysed by ribose 5-phosphate isomerase A: rpiA (MTX78_14325), MTX78_23260; ribose 5-phosphate isomerase B: rpiB (MTX78_22825).
(6) D-Ribose 5-phosphate + D-Xylulose 5-phosphate <=> Sedoheptulose 7-phosphate + D-Glyceraldehyde 3-phosphate. Sedoheptulose 7-phosphate + D-Glyceraldehyde 3-phosphate <=> D-Ribose 5-phosphate + D-Xylulose 5-phosphate (R01641, EC 2.2.1.1). Catalysed by transketolase: tkt (MTX78_07480), MTX78_13545, MTX78_13555.
(7) Sedoheptulose 7-phosphate + D-Glyceraldehyde 3-phosphate <=> D-Erythrose 4-phosphate + D-Fructose 6-phosphate (R08575, EC 2.2.1.2). Catalysed by transaldolase: fsa (MTX78_08980); transaldolase / glucose-6-phosphate isomerase: MTX78_07475.
(8) D-Erythrose 4-phosphate + D-Xylulose 5-phosphate <=> D-Fructose 6-phosphate + D-Glyceraldehyde 3-phosphate. D-Fructose 6-phosphate + D-Glyceraldehyde 3-phosphate <=> D-Erythrose 4-phosphate + D-Xylulose 5-phosphate (R01067, EC 2.2.1.1). Catalysed by transketolase: tkt, MTX78_13545, MTX78_13555.
(9) D-Fructose 6-phosphate <=> alpha-D-Glucose 6-phosphate. alpha-D-Glucose 6-phosphate <=> D-Fructose 6-phosphate (R13199, EC 5.3.1.9). Catalysed by transaldolase / glucose-6-phosphate isomerase: MTX78_07475.
(10) alpha-D-Glucose 6-phosphate <=> beta-D-Glucose 6-phosphate (R02739, EC 5.3.1.9). Catalysed by transaldolase / glucose-6-phosphate isomerase: MTX78_07475.

[Formaldehyde assimilation, ribulose monophosphate pathway (module M00345, partly present)]
(1) D-Ribulose 5-phosphate + Formaldehyde <=> D-arabino-Hex-3-ulose 6-phosphate. Reaction R05338. No gene is listed for this step.
(2) D-arabino-Hex-3-ulose 6-phosphate <=> D-Fructose 6-phosphate. Reaction R05339. No gene is listed for this step.
(3) D-Fructose 6-phosphate => D-Fructose 1,6-bisphosphate. ATP + D-Fructose 6-phosphate <=> ADP + D-Fructose 1,6-bisphosphate (R00756, EC 2.7.1.11). Catalysed by 6-phosphofructokinase 1: pfkA (MTX78_13605); 6-phosphofructokinase 2: MTX78_03515.
(4) D-Fructose 1,6-bisphosphate <=> D-Glyceraldehyde 3-phosphate. D-Fructose 1,6-bisphosphate <=> Glycerone phosphate + D-Glyceraldehyde 3-phosphate (R01068, EC 4.1.2.13). Catalysed by fructose-bisphosphate aldolase, class II: fbaA (MTX78_04055).

[Further reactions]
- 2-Dehydro-3-deoxy-6-phospho-D-gluconate <=> D-Glyceraldehyde 3-phosphate + Pyruvate (R05605, EC 4.1.2.14). Catalysed by 2-dehydro-3-deoxyphosphogluconate aldolase / (4S)-4-hydroxy-2-oxoglutarate aldolase: MTX78_08110.
- D-Ribose 5-phosphate <=> 5-Phospho-alpha-D-ribose 1-diphosphate. ATP + D-Ribose 5-phosphate <=> AMP + 5-Phospho-alpha-D-ribose 1-diphosphate (R01049, EC 2.7.6.1). Catalysed by ribose-phosphate pyrophosphokinase: MTX78_04445.
- 2-Dehydro-3-deoxy-D-gluconate => 2-Dehydro-3-deoxy-6-phospho-D-gluconate. ATP + 2-Dehydro-3-deoxy-D-gluconate <=> ADP + 2-Dehydro-3-deoxy-6-phospho-D-gluconate (R01541, EC 2.7.1.45). Catalysed by 2-dehydro-3-deoxygluconokinase: MTX78_08105.
- D-Fructose 1,6-bisphosphate => D-Fructose 6-phosphate. D-Fructose 1,6-bisphosphate + H2O <=> D-Fructose 6-phosphate + Orthophosphate (R00762, EC 3.1.3.11). Catalysed by fructose-1,6-bisphosphatase I: fbp (MTX78_08125), fbp (MTX78_10035).
- alpha-D-Glucose 6-phosphate <=> beta-D-Fructose 6-phosphate (R02740, EC 5.3.1.9). Catalysed by transaldolase / glucose-6-phosphate isomerase: MTX78_07475.
- D-Gluconic acid => 6-Phospho-D-gluconate. ATP + D-Gluconic acid <=> ADP + 6-Phospho-D-gluconate (R01737, EC 2.7.1.12). Catalysed by gluconokinase: MTX78_13040.
- D-Glucono-1,5-lactone => D-Gluconic acid. D-Glucono-1,5-lactone + H2O <=> D-Gluconic acid (R01519, EC 3.1.1.17). Catalysed by gluconolactonase: MTX78_13995, MTX78_15205, MTX78_21310.
- D-Ribose <=> D-Ribose 5-phosphate. ATP + D-Ribose <=> ADP + D-Ribose 5-phosphate (R01051, EC 2.7.1.15). Catalysed by ribokinase: rbsK (MTX78_14965).
- alpha-D-Ribose 1-phosphate <=> D-Ribose 5-phosphate (R01057, EC 5.4.2.2). Catalysed by phosphoglucomutase: MTX78_15475.
- beta-D-Glucose <=> D-Glucono-1,5-lactone. beta-D-Glucose + NAD+ <=> D-Glucono-1,5-lactone + NADH + H+ (R01520, EC 1.1.1.47). Catalysed by glucose 1-dehydrogenase: MTX78_14075.
- beta-D-Glucose <=> D-Glucono-1,5-lactone. beta-D-Glucose + NADP+ <=> D-Glucono-1,5-lactone + NADPH + H+ (R01521, EC 1.1.1.47). Catalysed by glucose 1-dehydrogenase: MTX78_14075.
- 2-Deoxy-D-ribose 5-phosphate <=> D-Glyceraldehyde 3-phosphate. 2-Deoxy-D-ribose 5-phosphate <=> D-Glyceraldehyde 3-phosphate + Acetaldehyde (R01066, EC 4.1.2.4). Catalysed by deoxyribose-phosphate aldolase: deoC (MTX78_19175).
- Deoxyribose <=> 2-Deoxy-D-ribose 5-phosphate. 2-Deoxy-D-ribose 5-phosphate + ADP <=> Deoxyribose + ATP (R02750, EC 2.7.1.15). Catalysed by ribokinase: rbsK.
- D-Glucose => D-Glucono-1,5-lactone. D-Glucose + Ubiquinone <=> D-Glucono-1,5-lactone + Ubiquinol (R06620, EC 1.1.5.2). Catalysed by quinoprotein glucose dehydrogenase: MTX78_16055.

[Modules complete in this genome]
- Pentose phosphate pathway (Pentose phosphate cycle) (M00004)
- PRPP biosynthesis, ribose-5P => PRPP (M00005)
- Pentose phosphate pathway, oxidative phase, glucose-6P => ribulose-5P (M00006)
- Pentose phosphate pathway, non-oxidative phase, fructose-6P => ribose-5P (M00007)
- Galacturonate degradation, bacteria, galacturonate => pyruvate + glyceraldehyde-3P (M00631)
